Tetrahydrofolate biosynthesis in Methylacidimicrobium tartarophylax

Class: Cofactor biosynthesis. Proteins placed by automatic annotation (unreviewed entries).

Sub-pathway: 7,8-dihydrofolate from 2-amino-4-hydroxy-6-hydroxymethyl-7,8-dihydropteridine diphosphate and 4-aminobenzoate
Step 1 of 2: dihydropteroate synthase (EC 2.5.1.15). Genes: folP (MAMT_01870, A0A5E6MEP8)
  (7,8-dihydropterin-6-yl)methyl diphosphate + 4-aminobenzoate = 7,8-dihydropteroate + diphosphate [RHEA:19949]

Not placed at a step:
Other members. Genes: folK (MAMT_00866, A0A5E6M9M4)
